Organism: Rhizomicrobium palustre. Proteins placed by automatic annotation (unreviewed entries).

Sub-pathway: L-homocysteine from O-succinyl-L-homoserine
Step 1 of 1. Genes: metZ (FHS83_002347, A0A846N0K4)
  O-succinyl-L-homoserine + hydrogen sulfide = L-homocysteine + succinate [RHEA:27826]

Sub-pathway: L-homoserine from L-aspartate
Step 1 of 3: aspartate kinase (EC 2.7.2.4). Genes: FHS83_003318 (A0A846N4N3)
  L-aspartate + ATP = 4-phospho-L-aspartate + ADP [RHEA:23776]
Step 2 of 3: aspartate-semialdehyde dehydrogenase (EC 1.2.1.11). Genes: asd (FHS83_001218, A0A846MY13), asd (FHS83_002918, A0A846N3E7)
  L-aspartate 4-semialdehyde + phosphate + NADP(+) = 4-phospho-L-aspartate + NADPH + H(+) [RHEA:24284]

Sub-pathway: L-methionine from L-homocysteine (MetE route)
Step 1 of 1: 5-methyltetrahydropteroyltriglutamate--homocysteine S-methyltransferase (EC 2.1.1.14). Genes: metE (FHS83_002153, A0A846N016)
  5-methyltetrahydropteroyltri-L-glutamate + L-homocysteine = tetrahydropteroyltri-L-glutamate + L-methionine [RHEA:21196]

Sub-pathway: L-methionine from L-homocysteine (MetH route)
Step 1 of 1: methionine synthase (EC 2.1.1.13). Genes: FHS83_002136 (A0A846MYV7)
  (6S)-5-methyl-5,6,7,8-tetrahydrofolate + L-homocysteine = (6S)-5,6,7,8-tetrahydrofolate + L-methionine [RHEA:11172]

Sub-pathway: O-acetyl-L-homoserine from L-homoserine
Step 1 of 1: homoserine O-acetyltransferase (EC 2.3.1.31). Genes: metXA (FHS83_001253, A0A846MXI4)
  L-homoserine + acetyl-CoA = O-acetyl-L-homoserine + CoA [RHEA:13701]

Not placed at a step:
Other members. Genes: FHS83_003222 (A0A846N1Q4)

Pathway: L-methionine biosynthesis via de novo pathway (amino-acid biosynthesis) in Rhizomicrobium palustre.
